A KEGG organism pathway
Organism: Corynebacterium uterequi (Prokaryotes > Bacteria > Actinomycetota > Corynebacterium)
Genes are placed on KEGG's reference pathway by orthology. The organism may not use every step.

## Reactions
  L-Tyrosine <=> 3-(4-Hydroxyphenyl)pyruvate. L-Tyrosine + 2-Oxoglutarate <=> 3-(4-Hydroxyphenyl)pyruvate + L-Glutamate (R00734, EC 2.6.1.9). Catalysed by histidinol-phosphate aminotransferase: pat (CUTER_00540), hisC (CUTER_07160).
  3-Fumarylpyruvate => Pyruvate + Fumarate. 3-Fumarylpyruvate + H2O <=> Fumarate + Pyruvate (R01085, EC 3.7.1.5). Catalysed by acylpyruvate hydrolase: faa (CUTER_03705).
  Succinate semialdehyde => Succinate. Succinate semialdehyde + NAD+ + H2O <=> Succinate + NADH + H+ (R00713, EC 1.2.1.16). Catalysed by succinate-semialdehyde dehydrogenase / glutarate-semialdehyde dehydrogenase: gabD2 (CUTER_00285), CUTER_03355.
  Succinate semialdehyde => Succinate. Succinate semialdehyde + NADP+ + H2O <=> Succinate + NADPH + H+ (R00714, EC 1.2.1.16, 1.2.1.79). Catalysed by succinate-semialdehyde dehydrogenase / glutarate-semialdehyde dehydrogenase: gabD2, CUTER_03355.

This pathway is Tyrosine metabolism - Corynebacterium uterequi.
KEGG pathway cut00350
Class: Metabolism > Amino acid metabolism
